Gut microbiome atlas model msp_0370: Lysine degradation
Organism: Anaeromassilibacillus sp. Marseille-P3371 / Clostridia bacterium UC5.1-1E11 (metagenomic species pangenome msp_0370)
6 reactions.
The model file names no subsystems; reactions are grouped by the subsystem or pathway that their identifiers have in BiGG, VMH, KEGG or MetaCyc, so a group may be only a fragment of its pathway.

- L-Lysine ⇌ L-beta-Lysine in the cytosol. L-Lysine 2,3-aminomutase (EC 5.4.3.2), no gene assigned.
- L-beta-Lysine ⇌ (3S,5S)-3,5-Diaminocaproate in the cytosol. (3S)-3,6-Diaminohexanoate 5,6-aminomutase (EC 5.4.3.3), no gene assigned.
- L-Lysine + H+ → CO2 + Cadaverine in the cytosol. L-Lysine carboxy-lyase (EC 4.1.1.18), no gene assigned.
- Butyryl-CoA + Acetoacetate ⇌ Butyrate + Acetoacetyl-CoA in the cytosol. Butanoyl-CoA:acetoacetate CoA-transferase (EC 2.8.3.9), no gene assigned.
- H2O + NAD + 4-Trimethylammoniobutanal → NADH + 2 H+ + gamma-butyrobetaine in the cytosol. 4-Trimethylammoniobutanal:NAD+ 1-oxidoreductase (EC 1.2.1.3, 1.2.1.47), no gene assigned.
- Glycine + 4-Trimethylammoniobutanal ⇌ 3-Hydroxy-N6,N6,N6-trimethyl-L-lysine in the cytosol. 5,10-Methylenetetrahydrofolate:glycine hydroxymethyltransferase (EC 2.1.2.1, 4.1.2.-), no gene assigned.